Pathway: Nicotinate and nicotinamide metabolism - Candidatus Lucifugimonas marina
KEGG pathway lmaj00760
Organism: Candidatus Lucifugimonas marina (Prokaryotes > Bacteria > Chloroflexota > Lucifugimonas)
Derived from the reference map by orthology, which does not show that the pathway is active here.
Only part of this genome's gene assignments is listed here.
Class: Metabolism > Metabolism of cofactors and vitamins

NAD biosynthesis, aspartate => quinolinate => NAD (module M00115, partly present):
1. L-Aspartate => Iminoaspartate. L-Aspartate + NAD+ <=> Iminoaspartate + NADH + H+ (R07410, EC 1.4.1.21). Catalysed by aspartate dehydrogenase: nadX (GKN94_07795). Alternatively: L-Aspartate + NADP+ <=> Iminoaspartate + NADPH + H+ (R07407, EC 1.4.1.21). Catalysed by aspartate dehydrogenase: nadX.
2. Iminoaspartate => Quinolinate. Quinolinate + 2 H2O + Orthophosphate <=> Iminoaspartate + Glycerone phosphate (R04292, EC 2.5.1.72). Catalysed by quinolinate synthase: nadA (GKN94_07785).
3. Quinolinate => Nicotinate D-ribonucleotide. Nicotinate D-ribonucleotide + Diphosphate + CO2 <=> Quinolinate + 5-Phospho-alpha-D-ribose 1-diphosphate (R03348, EC 2.4.2.19). Catalysed by nicotinate-nucleotide pyrophosphorylase (carboxylating): nadC (GKN94_07780).
4. Nicotinate D-ribonucleotide <=> Deamino-NAD+. Reaction R03005.
5. Deamino-NAD+ => NAD+. Reaction R00189 or R00257.

Further reactions:
- Nicotinate D-ribonucleotide => Nicotinate D-ribonucleoside. Nicotinate D-ribonucleotide + H2O <=> Nicotinate D-ribonucleoside + Orthophosphate (R03346, EC 3.1.3.5). Catalysed by 5'/3'-nucleotidase: surE (GKN94_11665).
- Deamino-NAD+ => Nicotinate D-ribonucleotide. Deamino-NAD+ + H2O <=> AMP + Nicotinate D-ribonucleotide (R03004, EC 3.6.1.22). Catalysed by NAD+ diphosphatase: nudC (GKN94_00285).
- NAD+ => Nicotinamide D-ribonucleotide. NAD+ + H2O <=> AMP + Nicotinamide D-ribonucleotide (R00103, EC 3.6.1.22). Catalysed by NAD+ diphosphatase: nudC.
- Nicotinamide D-ribonucleotide => Nicotinamide-beta-riboside. Nicotinamide D-ribonucleotide + H2O <=> Nicotinamide-beta-riboside + Orthophosphate (R02323, EC 3.1.3.5). Catalysed by 5'/3'-nucleotidase: surE.
